# Protein modification > phosphorylation > CAMK protein kinase superfamily

Organism: Coffea canephora
Source: MapMan bin assignment (PLAZA 5.0)

Protein modification > phosphorylation > CAMK protein kinase superfamily > SNF1-related SnRK1 kinase complex (11):
- Cc04_g14370
- Cc02_g33290
- Cc07_g03680
- Cc04_g05690
- Cc06_g20520
- Cc04_g10020
- Cc09_g00390
- Cc01_g10660
- Cc11_g13370
- Cc01_g06750
- Cc03_g02060

Protein modification > phosphorylation > CAMK protein kinase superfamily > SNF1-related protein kinase (SnRK2) (9):
Cc00_g07830, Cc00_g19320, Cc00_g35430, Cc02_g18420, Cc02_g22790, Cc07_g05710, Cc07_g14700, Cc08_g11200, Cc10_g06790

Protein modification > phosphorylation > CAMK protein kinase superfamily > SNF1-related protein kinase (SnRK3) (18):
- Cc08_g07840
- Cc10_g08230
- Cc02_g39880
- Cc02_g15170
- Cc06_g00520
- Cc01_g15130
- Cc03_g04600
- Cc06_g08360
- Cc04_g05060
- Cc01_g06690
- Cc03_g00120
- Cc01_g15180
- Cc02_g05560
- Cc06_g08350
- Cc00_g01990
- Cc06_g13630
- Cc06_g15160
- Cc02_g15160

Protein modification > phosphorylation > CAMK protein kinase superfamily > protein kinase (CDPK) (17):
- Cc06_g06970
- Cc10_g10380
- Cc06_g06880
- Cc05_g13650
- Cc07_g10750
- Cc10_g01180
- Cc08_g15500
- Cc06_g16880
- Cc06_g01250
- Cc09_g01720
- Cc00_g17400
- Cc00_g11430
- Cc00_g05800
- Cc00_g20310
- Cc09_g10860
- Cc04_g15840
- Cc02_g09250

Protein modification > phosphorylation > CAMK protein kinase superfamily > protein kinase (CRK) (5):
Cc02_g39810 Cc07_g05820 Cc06_g19800 Cc02_g00990 Cc02_g18540

Protein modification > phosphorylation > CAMK protein kinase superfamily > protein kinase (PEPRK) (4):
Cc02_g03470, Cc02_g21050, Cc08_g13920, Cc10_g15480

Protein modification > phosphorylation > CAMK protein kinase superfamily > PEP carboxylase kinase (PPCK) (2):
- Cc02_g08980
- Cc03_g05470

Protein modification > phosphorylation > CAMK protein kinase superfamily > protein kinase (CCaMK) (1):
Cc08_g09570

Protein modification > phosphorylation > CAMK protein kinase superfamily > protein kinase (GRIK) (1):
Cc01_g11240

Identifier: 18.4.5
Parent bin: Protein modification > phosphorylation
Child terms with annotated genes: Protein modification > phosphorylation > CAMK protein kinase superfamily > SNF1-related SnRK1 kinase complex (11); Protein modification > phosphorylation > CAMK protein kinase superfamily > SNF1-related protein kinase (SnRK2) (9); Protein modification > phosphorylation > CAMK protein kinase superfamily > SNF1-related protein kinase (SnRK3) (18); Protein modification > phosphorylation > CAMK protein kinase superfamily > protein kinase (CDPK) (17); Protein modification > phosphorylation > CAMK protein kinase superfamily > protein kinase (CRK) (5); Protein modification > phosphorylation > CAMK protein kinase superfamily > protein kinase (PEPRK) (4); Protein modification > phosphorylation > CAMK protein kinase superfamily > PEP carboxylase kinase (PPCK) (2); Protein modification > phosphorylation > CAMK protein kinase superfamily > protein kinase (CCaMK) (1); Protein modification > phosphorylation > CAMK protein kinase superfamily > protein kinase (GRIK) (1)
